# Porphyrin metabolism - Aerococcus loyolae
KEGG pathway aloy00860
Organism: Aerococcus loyolae (Prokaryotes > Bacteria > Bacilli > Aerococcus)
Derived from the reference map by orthology, which does not show that the pathway is active here.
Class: Metabolism > Metabolism of cofactors and vitamins

Cobalamin biosynthesis, anaerobic, uroporphyrinogen III => sirohydrochlorin => cobyrinate a,c-diamide (module M00924, complete in this genome):
1. Uroporphyrinogen III => Precorrin 2. 2 S-Adenosyl-L-methionine + Uroporphyrinogen III <=> 2 S-Adenosyl-L-homocysteine + Precorrin 2 (R03194, EC 2.1.1.107). Catalysed by uroporphyrinogen III methyltransferase / synthase: cobA (CJ190_001475).
2. Precorrin 2 => Sirohydrochlorin. Precorrin 2 + NAD+ <=> Sirohydrochlorin + NADH + H+ (R03947, EC 1.3.1.76). Catalysed by precorrin-2 dehydrogenase: CJ190_001500.
3. Sirohydrochlorin => Cobalt-sirohydrochlorin. Sirohydrochlorin + Cobalt ion <=> Cobalt-sirohydrochlorin + 2 H+ (R05807, EC 4.99.1.3). Catalysed by sirohydrochlorin cobaltochelatase: CJ190_001480.
4. Cobalt-sirohydrochlorin => Cobalt-factor III. Cobalt-sirohydrochlorin + S-Adenosyl-L-methionine <=> Cobalt-factor III + S-Adenosyl-L-homocysteine (R05808, EC 2.1.1.151). Catalysed by precorrin-2/cobalt-factor-2 C20-methyltransferase: cobI (CJ190_001485).
5. Cobalt-factor III => Cobalt-precorrin 4. S-Adenosyl-L-methionine + Cobalt-factor III + Reduced acceptor <=> S-Adenosyl-L-homocysteine + Cobalt-precorrin 4 + Acceptor (R11580, EC 2.1.1.272). Catalysed by precorrin-3B C17-methyltransferase / cobalt-factor III methyltransferase: cobJ (CJ190_001465).
6. Cobalt-precorrin 4 => Cobalt-precorrin 5A. Cobalt-precorrin 4 + S-Adenosyl-L-methionine <=> Cobalt-precorrin 5A + S-Adenosyl-L-homocysteine (R05810, EC 2.1.1.271). Catalysed by precorrin-4/cobalt-precorrin-4 C11-methyltransferase: CJ190_001455.
7. Cobalt-precorrin 5A => Cobalt-precorrin 5B. Cobalt-precorrin 5A + H2O <=> Cobalt-precorrin 5B + Acetaldehyde (R07772, EC 3.7.1.12). Catalysed by cobalt-precorrin 5A hydrolase: CJ190_001460.
8. Cobalt-precorrin 5B => Cobalt-precorrin 6. Cobalt-precorrin 5B + S-Adenosyl-L-methionine <=> Cobalt-precorrin 6 + S-Adenosyl-L-homocysteine (R07773, EC 2.1.1.195). Catalysed by cobalt-precorrin-5B (C1)-methyltransferase: cbiD (CJ190_001440).
9. Cobalt-precorrin 6 => Cobalt-dihydro-precorrin 6. Cobalt-precorrin 6 + NADH + H+ <=> Cobalt-dihydro-precorrin 6 + NAD+ (R05812, EC 1.3.1.106). Catalysed by precorrin-6A/cobalt-precorrin-6A reductase: cobK (CJ190_001470).
10. Cobalt-dihydro-precorrin 6 => Cobalt-precorrin 7. Cobalt-dihydro-precorrin 6 + S-Adenosyl-L-methionine <=> Cobalt-precorrin 7 + S-Adenosyl-L-homocysteine + CO2 (R07774, EC 2.1.1.196). Catalysed by cobalt-precorrin-6B (C15)-methyltransferase: CJ190_001450.
11. Cobalt-precorrin 7 => Cobalt-precorrin 8. Cobalt-precorrin 7 + S-Adenosyl-L-methionine <=> Cobalt-precorrin 8 + S-Adenosyl-L-homocysteine (R07775, EC 2.1.1.289). Catalysed by cobalt-precorrin-7 (C5)-methyltransferase: cbiE (CJ190_001445).
12. Cobalt-precorrin 8 <=> Cobyrinate (R05814, EC 5.4.99.60). Catalysed by precorrin-8X/cobalt-precorrin-8 methylmutase: CJ190_001435.
13. Cobyrinate => Cob(II)yrinate a,c diamide. Cobyrinate + 2 L-Glutamine + 2 ATP + 2 H2O <=> Cob(II)yrinate a,c diamide + 2 L-Glutamate + 2 ADP + 2 Orthophosphate (R05815, EC 6.3.5.11). Catalysed by cobyrinic acid a,c-diamide synthase: CJ190_001430.

Cobalamin biosynthesis, cobyrinate a,c-diamide => cobalamin (module M00122, partly present):
1. Cob(II)yrinate a,c diamide => Adenosyl cobyrinate a,c diamide. 2 ATP + 2 Cob(II)yrinate a,c diamide + [Reduced NADPH---hemoprotein reductase] <=> 2 Triphosphate + 2 Adenosyl cobyrinate a,c diamide + [Oxidized NADPH---hemoprotein reductase] (R12184, EC 2.5.1.17). Catalysed by cob(I)alamin adenosyltransferase: CJ190_001495, CJ190_007695.
2. Adenosyl cobyrinate a,c diamide => Adenosyl cobyrinate hexaamide. Adenosyl cobyrinate a,c diamide + 4 L-Glutamine + 4 ATP + 4 H2O <=> Adenosyl cobyrinate hexaamide + 4 L-Glutamate + 4 Orthophosphate + 4 ADP (R05225, EC 6.3.5.10). Catalysed by adenosylcobyric acid synthase: CJ190_001490.
3. Adenosyl cobyrinate hexaamide => Adenosyl cobinamide. ATP + Adenosyl cobyrinate hexaamide + (R)-1-Aminopropan-2-ol <=> ADP + Orthophosphate + Adenosyl cobinamide (R07302, EC 6.3.1.10). Catalysed by adenosylcobinamide-phosphate synthase: cbiB (CJ190_001410).
4. Adenosyl cobinamide => Adenosyl cobinamide phosphate. Adenosyl cobinamide + ATP <=> Adenosyl cobinamide phosphate + ADP (R05221, EC 2.7.1.156). Catalysed by adenosylcobinamide kinase / adenosylcobinamide-phosphate guanylyltransferase: CJ190_001390. Alternatively: Adenosyl cobinamide + GTP <=> Adenosyl cobinamide phosphate + GDP (R06558, EC 2.7.1.156). Catalysed by adenosylcobinamide kinase / adenosylcobinamide-phosphate guanylyltransferase: CJ190_001390.
* Alternative to steps 3-4: Adenosyl cobyrinate hexaamide => Adenosyl cobinamide phosphate. Adenosyl cobyrinate hexaamide + D-1-Aminopropan-2-ol O-phosphate + ATP <=> Adenosyl cobinamide phosphate + ADP + Orthophosphate (R06529, EC 6.3.1.10). Catalysed by adenosylcobinamide-phosphate synthase: cbiB.
5. Adenosyl cobinamide phosphate => Adenosine-GDP-cobinamide. Adenosyl cobinamide phosphate + GTP <=> Adenosine-GDP-cobinamide + Diphosphate (R05222, EC 2.7.7.62). Catalysed by adenosylcobinamide kinase / adenosylcobinamide-phosphate guanylyltransferase: CJ190_001390.
6. New starting compound: Dimethylbenzimidazole => N1-(5-Phospho-alpha-D-ribosyl)-5,6-dimethylbenzimidazole. Reaction R04148. No gene is listed for this step.
7. N1-(5-Phospho-alpha-D-ribosyl)-5,6-dimethylbenzimidazole => alpha-Ribazole. Reaction R04594. No gene is listed for this step.
8. Adenosine-GDP-cobinamide + alpha-Ribazole => Cobamide coenzyme. Cobamide coenzyme + GMP <=> Adenosine-GDP-cobinamide + alpha-Ribazole (R05223, EC 2.7.8.26). Catalysed by adenosylcobinamide-GDP ribazoletransferase: cobS (CJ190_001395).

Cobalamin biosynthesis, aerobic, uroporphyrinogen III => precorrin 2 => cobyrinate a,c-diamide (module M00925, partly present):
1. Uroporphyrinogen III => Precorrin 2. Reaction R03194 (cobA), as in step 1 of module M00924.
2. Precorrin 2 => Precorrin 3A. S-Adenosyl-L-methionine + Precorrin 2 <=> S-Adenosyl-L-homocysteine + Precorrin 3A + H+ (R03948, EC 2.1.1.130). Catalysed by precorrin-2/cobalt-factor-2 C20-methyltransferase: cobI.
3. Precorrin 3A => Precorrin 3B. Reaction R05217. No gene is listed for this step.
4. Precorrin 3B => Precorrin 4. S-Adenosyl-L-methionine + Precorrin 3B <=> S-Adenosyl-L-homocysteine + Precorrin 4 (R05180, EC 2.1.1.131). Catalysed by precorrin-3B C17-methyltransferase / cobalt-factor III methyltransferase: cobJ.
5. Precorrin 4 => Precorrin 5. S-Adenosyl-L-methionine + Precorrin 4 <=> S-Adenosyl-L-homocysteine + Precorrin 5 (R05181, EC 2.1.1.133). Catalysed by precorrin-4/cobalt-precorrin-4 C11-methyltransferase: CJ190_001455.
6. Precorrin 5 => Precorrin 6X. Reaction R05219. No gene is listed for this step.
7. Precorrin 6X => Precorrin 6Y. Precorrin 6Y + NADP+ <=> Precorrin 6X + NADPH + H+ (R05150, EC 1.3.1.54). Catalysed by precorrin-6A/cobalt-precorrin-6A reductase: cobK.
8. Precorrin 6Y => Precorrin 8X. Reaction R05149. No gene is listed for this step.
9. Precorrin 8X <=> Hydrogenobyrinate (R05177, EC 5.4.99.61). Catalysed by precorrin-8X/cobalt-precorrin-8 methylmutase: CJ190_001435.
10. Hydrogenobyrinate => Hydrogenobyrinate a,c diamide. Hydrogenobyrinate + 2 L-Glutamine + 2 ATP + 2 H2O <=> Hydrogenobyrinate a,c diamide + 2 Orthophosphate + 2 L-Glutamate + 2 ADP (R05224, EC 6.3.5.9). Catalysed by cobyrinic acid a,c-diamide synthase: CJ190_001430.
11. Hydrogenobyrinate a,c diamide => Cob(II)yrinate a,c diamide. Reaction R05227. No gene is listed for this step.

Further reactions:
* Porphobilinogen => Hydroxymethylbilane. 4 Porphobilinogen + H2O <=> Hydroxymethylbilane + 4 Ammonia (R00084, EC 2.5.1.61). Catalysed by hydroxymethylbilane synthase: hemC (CJ190_001505).
* Hydroxymethylbilane => Uroporphyrinogen III. Hydroxymethylbilane <=> Uroporphyrinogen III + H2O (R03165, EC 4.2.1.75). Catalysed by uroporphyrinogen III methyltransferase / synthase: cobA.
* Cob(I)yrinate a,c diamide => Adenosyl cobyrinate a,c diamide. Cob(I)yrinate a,c diamide + ATP <=> Adenosyl cobyrinate a,c diamide + Triphosphate (R05220, EC 2.5.1.17). Catalysed by cob(I)alamin adenosyltransferase: CJ190_001495, CJ190_007695.
* Bilirubin beta-diglucuronide => D-Urobilinogen. Bilirubin beta-diglucuronide + 2 H2O + 3 Reduced acceptor <=> D-Urobilinogen + 2 D-Glucuronate + 3 Acceptor (R04979, EC 3.2.1.31). Catalysed by beta-glucuronidase: uidA (CJ190_001250).
* Cob(I)alamin => Cobamide coenzyme. ATP + Cob(I)alamin <=> Triphosphate + Cobamide coenzyme (R01492, EC 2.5.1.17). Catalysed by cob(I)alamin adenosyltransferase: CJ190_001495, CJ190_007695.
* Cobinamide => Adenosyl cobinamide. ATP + Cobinamide <=> Triphosphate + Adenosyl cobinamide (R07268, EC 2.5.1.17). Catalysed by cob(I)alamin adenosyltransferase: CJ190_001495, CJ190_007695.

Modules complete in this genome:
* Cobalamin biosynthesis, anaerobic, uroporphyrinogen III => sirohydrochlorin => cobyrinate a,c-diamide (M00924)
